Selenocompound metabolism - Streptomyces halobius
KEGG pathway shau00450
Organism: Streptomyces halobius (Prokaryotes > Bacteria > Actinomycetota > Streptomyces)
Derived from the reference map by orthology, which does not show that the pathway is active here.
Only part of this genome's gene assignments is listed here.
Class: Metabolism > Metabolism of other amino acids

Reactions:
L-Selenocysteine => L-Alanine + Hydrogen selenide. L-Selenocysteine + Reduced acceptor <=> Hydrogen selenide + L-Alanine + Acceptor (R03599, EC 4.4.1.16). Catalysed by cysteine desulfurase / selenocysteine lyase: K9S39_33445.
Selenate => Adenylyl selenate. ATP + Selenate <=> Diphosphate + Adenylyl selenate (R04929, EC 2.7.7.4). Catalysed by sulfate adenylyltransferase subunit 2: cysD (K9S39_12060).
Se-Methyl-L-selenocysteine => Methaneselenol. Se-Methyl-L-selenocysteine + H2O <=> Pyruvate + Ammonia + Methaneselenol (R09366, EC 4.4.1.1). Catalysed by cystathionine gamma-lyase: K9S39_22405.
L-Selenocysteine => L-Selenocystathionine. O-Phosphorylhomoserine + L-Selenocysteine <=> L-Selenocystathionine + Orthophosphate (R04944, EC 2.5.1.48). Catalysed by cystathionine gamma-synthase: K9S39_16965, K9S39_17420.
L-Selenocystathionine => Selenohomocysteine. L-Selenocystathionine + H2O <=> Selenohomocysteine + Ammonia + Pyruvate (R04941, EC 4.4.1.13). Catalysed by cysteine-S-conjugate beta-lyase: K9S39_10080.
Selenohomocysteine => L-Selenomethionine. Selenohomocysteine + 5-Methyltetrahydropteroyltri-L-glutamate <=> L-Selenomethionine + Tetrahydropteroyltri-L-glutamate (R09365, EC 2.1.1.13, 2.1.1.14). Catalysed by 5-methyltetrahydrofolate--homocysteine methyltransferase: metH (K9S39_34890); 5-methyltetrahydropteroyltriglutamate--homocysteine methyltransferase: metE (K9S39_11930).
L-Selenomethionine => Methaneselenol. L-Selenomethionine + H2O <=> Methaneselenol + Ammonia + 2-Oxobutanoate (R04770, EC 4.4.1.1). Catalysed by cystathionine gamma-lyase: K9S39_22405.
L-Selenomethionine => Selenomethionyl-tRNA(Met). ATP + L-Selenomethionine + tRNA(Met) <=> AMP + Diphosphate + Selenomethionyl-tRNA(Met) (R04773, EC 6.1.1.10). Catalysed by methionyl-tRNA synthetase: K9S39_10145, metG (K9S39_23135).
L-Selenocysteine => L-Selenocystathionine. O-Succinyl-L-homoserine + L-Selenocysteine <=> L-Selenocystathionine + Succinate (R04946, EC 2.5.1.48). Catalysed by cystathionine gamma-synthase: K9S39_16965, K9S39_17420.
Selenite => Hydrogen selenide. Hydrogen selenide + 3 NADP+ + 3 H2O <=> Selenite + 3 NADPH + 5 H+ (R03596, EC 1.8.1.9). Catalysed by thioredoxin reductase (NADPH): trxB (K9S39_06470), trxB (K9S39_22605).
Methylselenic acid => Methaneselenol. 2 NADPH + 2 H+ + Methylselenic acid <=> 2 NADP+ + 2 H2O + Methaneselenol (R09372, EC 1.8.1.9). Catalysed by thioredoxin reductase (NADPH): trxB.
